Biotin biosynthesis in Penicillium decumbens

Class: Cofactor biosynthesis. Proteins placed by automatic annotation (unreviewed entries).

Other members. Genes: PENDEC_c006G03137 (A0A1V6PF42), PENDEC_c006G01441 (A0A1V6PFL8)
